PpGpp biosynthesis in Thioflexithrix psekupsensis

Class: Purine metabolism. Proteins placed by automatic annotation (unreviewed entries).

Sub-pathway: ppGpp from GDP
Step 1 of 1: guanosine-3',5'-bis(diphosphate) 3'-diphosphatase (EC 3.1.7.2). Genes: TPSD3_03490 (A0A251XCF8)
  guanosine 3',5'-bis(diphosphate) + H2O = GDP + diphosphate + H(+) [RHEA:14253]
